Organism: Manihot esculenta
Source: MapMan bin assignment (MapMan store resource 540)

Catalytic component (7):
- LOC110609072 (serine/threonine-protein phosphatase PP2A catalytic subunit)
- LOC110611412 (serine/threonine-protein phosphatase PP2A-2 catalytic subunit)
- LOC110615806 (serine/threonine-protein phosphatase PP2A catalytic subunit)
- LOC110622849 (serine/threonine-protein phosphatase PP2A-4 catalytic subunit)
- LOC110631242 (serine/threonine-protein phosphatase PP2A-2 catalytic subunit)
- LOC110620031 (serine/threonine-protein phosphatase PP2A-2 catalytic subunit)
- LOC110601864 (serine/threonine-protein phosphatase PP2A-2 catalytic subunit)

Scaffold component (4):
LOC110618206, LOC110614578, LOC110624490, LOC110599796

Regulatory component TON2/FASS (2):
LOC110611712, LOC110602210

MapMan bin: Cell division > cytokinesis > preprophase microtubule organization > TON1-TRM-PP2A (TTP) preprophase band formation complex > PP2A-phosphatase subcomplex
Identifier: 13.4.1.2.3
Parent bin: Cell division > cytokinesis > preprophase microtubule organization > TON1-TRM-PP2A (TTP) preprophase band formation complex
Child terms with annotated genes: Cell division > cytokinesis > preprophase microtubule organization > TON1-TRM-PP2A (TTP) preprophase band formation complex > PP2A-phosphatase subcomplex > catalytic component (7); Cell division > cytokinesis > preprophase microtubule organization > TON1-TRM-PP2A (TTP) preprophase band formation complex > PP2A-phosphatase subcomplex > scaffold component (4); Cell division > cytokinesis > preprophase microtubule organization > TON1-TRM-PP2A (TTP) preprophase band formation complex > PP2A-phosphatase subcomplex > regulatory component TON2/FASS (2)
